Pathway: Two-component system - Ectobacillus sp. JY-23
KEGG pathway ecto02020
Organism: Ectobacillus sp. JY-23 (Prokaryotes > Bacteria > Bacilli > Ectobacillus)
The steps and any description are KEGG's general ones. This genome's genes are matched to them by orthology.
Class: Environmental Information Processing > Signal transduction

Interactions and regulation (reference wiring, genes placed by orthology)
  Key: -> activation, -| inhibition, => induced expression, =| repressed expression, --- binding, -+- dissociation, ..> indirect effect, -/- lost interaction, ... state change.
  Orthophosphate is linked to MUG87_09360 [phoR] (relation type not given)
  MUG87_09360 [phoR] -> MUG87_09365 [phoB1] (phosphorylation)
  MUG87_09365 [phoB1] => MUG87_03140 [ALP]
  Potassium cation -> kdpDN
  Bacitracin/Ramoplanin A2/Vancomycin is linked to MUG87_05275 [liaS] (relation type not given)
  MUG87_05275 [liaS] -> MUG87_05270 [liaR] (phosphorylation)
  MUG87_05270 [liaR] => MUG87_05290 [liaI]; MUG87_05275 [liaS]; MUG87_05270 [liaR]
  MUG87_14990 [desK]/MUG87_17830 [desK] -> MUG87_14995 [desR]/MUG87_17835 [desR] (phosphorylation)
  MUG87_14995 [desR]/MUG87_17835 [desR] => MUG87_14985 [FAD6]
  Oxygen is linked to MUG87_05125 [resE] (relation type not given)
  MUG87_05125 [resE] -> MUG87_05130 [resD] (phosphorylation)
  walK -> yycF (phosphorylation)
  rpoN => MUG87_00280 [pilA]
  the complex of MUG87_04540 [cheA] + MUG87_02595 [mcp] group (MUG87_02595 [mcp], MUG87_03295 [mcp], MUG87_04520 [mcp], MUG87_04960 [mcp], MUG87_09645 [mcp], MUG87_14315 [mcp], MUG87_19435 [mcp]) -> MUG87_04545 [cheY]; MUG87_04405 [cheV] (phosphorylation)
  MUG87_04515 [cheR] -> MUG87_02595 [mcp] group (methylation)
  MUG87_03465 [kinB] group (MUG87_03465 [kinB], MUG87_03490 [kinB], MUG87_14320 [kinB], MUG87_17725 [kinB]) -> MUG87_11805 [spo0F] (phosphorylation)
  MUG87_14120 [pleD] is linked to 3',5'-Cyclic diGMP (relation type not given)
  MUG87_00395 [kinD] -> MUG87_11805 [spo0F]; spo0A (phosphorylation)
  MUG87_17460 [kinE] -> MUG87_11805 [spo0F]; spo0A (phosphorylation)
  MUG87_14510 [yesM]/MUG87_17650 [yesM] -> MUG87_14515 [yesN] (phosphorylation)

Genes
  MUG87_09360: ATP-binding protein [K07636; EC 2.7.13.3]
  MUG87_09365: response regulator transcription factor [K07658]
  MUG87_03140: alkaline phosphatase [K01077; EC 3.1.3.1]
  MUG87_16070: phosphate ABC transporter substrate-binding protein PstS family protein [K02040]
  MUG87_04390: flagellin [K02406]
  motA (MUG87_09085): flagellar motor stator protein MotA [K02556]
  motA (MUG87_17005): flagellar motor stator protein MotA [K02556]
  kdpDN (MUG87_15755): KdpD-like non-kinase potassium sensor [K07646; EC 2.7.13.3]
  kdpA (MUG87_15780): potassium-transporting ATPase subunit KdpA [K01546]
  kdpB (MUG87_15785): potassium-transporting ATPase subunit KdpB [K01547; EC 7.2.2.6]
  kdpC (MUG87_15790): potassium-transporting ATPase subunit KdpC [K01548]
  MUG87_14800: tripartite tricarboxylate transporter permease [K07793]
  MUG87_14805: tripartite tricarboxylate transporter TctB family protein [K07794]
  MUG87_14810: tripartite tricarboxylate transporter substrate binding protein [K07795]
  MUG87_05125: cell wall metabolism sensor histidine kinase WalK [K07651; EC 2.7.13.3]
  MUG87_05130: response regulator transcription factor [K07775]
  MUG87_06505: heme
  walK (MUG87_12420): cell wall metabolism sensor histidine kinase WalK [K07652; EC 2.7.13.3]
  yycF (MUG87_12425): response regulator YycF [K07668]
  dnaA (MUG87_12560): chromosomal replication initiator protein DnaA [K02313]
  dltA (MUG87_00575): D-alanine--poly(phosphoribitol) ligase subunit DltA [K03367; EC 6.1.1.13]
  dltB (MUG87_00570): D-alanyl-lipoteichoic acid biosynthesis protein DltB [K03739]
  dltC (MUG87_00565): D-alanine--poly(phosphoribitol) ligase subunit DltC [K14188; EC 6.1.1.13]
  dltD (MUG87_00560): D-alanyl-lipoteichoic acid biosynthesis protein DltD [K03740]
  MUG87_01120: M15 family metallopeptidase [K07260; EC 3.4.17.14]
  MUG87_09115: M15 family metallopeptidase [K07260; EC 3.4.17.14]
  MUG87_14770: S8 family serine peptidase [K20486; EC 3.4.21.-]
  MUG87_03465: ATP-binding protein [K07697; EC 2.7.13.3]
  MUG87_03490: ATP-binding protein [K07697; EC 2.7.13.3]
  MUG87_14320: ATP-binding protein [K07697; EC 2.7.13.3]
  MUG87_17725: ATP-binding protein [K07697; EC 2.7.13.3]
  MUG87_10240: kinase-associated lipoprotein
  MUG87_00395: ATP-binding protein [K13532; EC 2.7.13.3]
  [EC:2.7.13.3]
  MUG87_17460: PAS domain S-box protein [K13533; EC 2.7.13.3]
  MUG87_11805: response regulator [K02490]
  MUG87_08640: sporulation initiation phosphotransferase
  spo0A (MUG87_07470): sporulation transcription factor Spo0A [K07699]
  MUG87_09430: NAD-dependent malic enzyme [K00027; EC 1.1.1.38]
  MUG87_14200: ATP-binding cassette domain-containing protein [K09697; EC 7.2.2.4]
  MUG87_14195: ABC transporter permease subunit [K09696]
  MUG87_14990: sensor histidine kinase [K07778; EC 2.7.13.3]
  MUG87_17830: sensor histidine kinase [K07778; EC 2.7.13.3]
  MUG87_14995: response regulator transcription factor [K07693]
  MUG87_17835: response regulator transcription factor [K07693]
  MUG87_14985: fatty acid desaturase [K10255; EC 1.14.19.23, 1.14.19.45]
  MUG87_05275: sensor histidine kinase [K11617; EC 2.7.13.3]
  MUG87_05270: response regulator transcription factor [K11618]
  MUG87_05290: flagellar basal body rod protein [K11619]
  liaF (MUG87_05280): cell wall-active antibiotics response protein LiaF [K11622]
  MUG87_16935: P-II family nitrogen regulator [K04751]
  glnA (MUG87_05485): type I glutamate--ammonia ligase [K01915; EC 6.3.1.2]
  MUG87_14330: glutamine synthetase family protein [K01915; EC 6.3.1.2]
  MUG87_02785: CoA transferase subunit
  MUG87_02780: 3-oxoacid CoA-transferase subunit
  MUG87_11880: acetyl-CoA C-acetyltransferase [K00626; EC 2.3.1.9]
  rpoN (MUG87_10790): RNA polymerase factor sigma-54 [K03092]
  MUG87_00280: type II secretion system GspH family protein [K02650]
  MUG87_04515: protein-glutamate O-methyltransferase CheR [K00575; EC 2.1.1.80]
  MUG87_02595: methyl-accepting chemotaxis protein [K03406]
  MUG87_03295: methyl-accepting chemotaxis protein [K03406]
  MUG87_04520: methyl-accepting chemotaxis protein [K03406]
  MUG87_04960: methyl-accepting chemotaxis protein [K03406]
  MUG87_09645: methyl-accepting chemotaxis protein [K03406]
  MUG87_14315: methyl-accepting chemotaxis protein [K03406]
  MUG87_19435: methyl-accepting chemotaxis protein [K03406]
  MUG87_04540: chemotaxis protein CheA [K03407; EC 2.7.13.3]
  MUG87_04545: response regulator [K03413]
  MUG87_04405: chemotaxis protein [K03415]
  MUG87_14120: GGDEF domain-containing protein [K02488; EC 2.7.7.65]
  glsA (MUG87_15040): glutaminase [K01425; EC 3.5.1.2]
  MUG87_14510: sensor histidine kinase [K07718; EC 2.7.13.3]
  MUG87_17650: sensor histidine kinase [K07718; EC 2.7.13.3]
  MUG87_14515: response regulator [K07720]
  MUG87_10995: cytochrome ubiquinol oxidase subunit I [K00425; EC 7.1.1.7]
  MUG87_18790: cytochrome ubiquinol oxidase subunit I [K00425; EC 7.1.1.7]
  MUG87_11000: cytochrome d ubiquinol oxidase subunit II [K00426; EC 7.1.1.7]
  MUG87_18795: cytochrome d ubiquinol oxidase subunit II [K00426; EC 7.1.1.7]
  wecB (MUG87_11325): UDP-N-acetylglucosamine 2-epimerase (non-hydrolyzing) [K01791; EC 5.1.3.14]
  wecB (MUG87_17315): UDP-N-acetylglucosamine 2-epimerase (non-hydrolyzing) [K01791; EC 5.1.3.14]
  MUG87_11350: nucleotide sugar dehydrogenase [K02472; EC 1.1.1.336]
